Organism: Brassica rapa
Source: MapMan bin assignment (PLAZA 5.0)

Genes assigned to this bin (1):
- BraA03t12671Z

MapMan bin: Amino acid metabolism > degradation > branched-chain amino acid > branched-chain alpha-keto acid dehydrogenase complex > lipoamide acyltransferase component E2
Identifier: 4.2.7.2.2
Parent bin: Amino acid metabolism > degradation > branched-chain amino acid > branched-chain alpha-keto acid dehydrogenase complex
